L-tryptophan biosynthesis in Aspergillus neoniger CBS 115656

Class: Amino-acid biosynthesis. Proteins placed by automatic annotation (unreviewed entries).

Sub-pathway: L-tryptophan from chorismate
Step 4 of 5: indole-3-glycerol-phosphate synthase (EC 4.1.1.48); phosphoribosylanthranilate isomerase (EC 5.3.1.24); anthranilate synthase (EC 4.1.3.27). Genes: BO87DRAFT_379946 (A0A318Y7L9)
  1-(2-carboxyphenylamino)-1-deoxy-D-ribulose 5-phosphate + H(+) = (1S,2R)-1-C-(indol-3-yl)glycerol 3-phosphate + CO2 + H2O [RHEA:23476]
  N-(5-phospho-beta-D-ribosyl)anthranilate = 1-(2-carboxyphenylamino)-1-deoxy-D-ribulose 5-phosphate [RHEA:21540]
  chorismate + L-glutamine = anthranilate + pyruvate + L-glutamate + H(+) [RHEA:21732]
Step 5 of 5: tryptophan synthase (EC 4.2.1.20). Genes: BO87DRAFT_378079 (A0A318YXK8), BO87DRAFT_77526 (A0A318YY53), BO87DRAFT_372337 (A0A318Z2H1)
  (1S,2R)-1-C-(indol-3-yl)glycerol 3-phosphate + L-serine = D-glyceraldehyde 3-phosphate + L-tryptophan + H2O [RHEA:10532]

Not placed at a step:
Other members. Genes: BO87DRAFT_375788 (A0A318YLF4)
